Protein glycosylation in Ruania alkalisoli

Class: Protein modification. Proteins placed by automatic annotation (unreviewed entries).

Other members. Genes: IM660_04700 (A0A7M1SVN7)
